A KEGG organism pathway
Organism: Halocella sp. SP3-1 (Prokaryotes > Bacteria > Clostridia > Halocella)
Projected from a reference pathway through KEGG orthologs, so not all of it need apply to this organism.

Genes
  D7D81_05820: phosphopyruvate hydratase [K01689; EC 4.2.1.11]
  pnp (D7D81_13580): polyribonucleotide nucleotidyltransferase [K00962; EC 2.7.7.8]
  rnr (D7D81_05870): ribonuclease R [K12573; EC 3.1.13.1]
  D7D81_16330: DEAD/DEAH box helicase [K05592; EC 5.6.2.7]
  recQ (D7D81_15430): DNA helicase RecQ [K03654; EC 5.6.2.4]
  D7D81_04515: transcription termination factor Rho [K03628]
  rny (D7D81_13195): ribonuclease Y [K18682; EC 3.1.-.-]
  D7D81_05985: ribonuclease J [K12574; EC 3.1.-.-]
  D7D81_13355: ribonuclease J [K12574; EC 3.1.-.-]
  pfkA (D7D81_17295): 6-phosphofructokinase [K00850; EC 2.7.1.11]
  dnaK (D7D81_10595): molecular chaperone DnaK [K04043]
  groL (D7D81_18805): chaperonin GroEL [K04077; EC 5.6.1.7]
  D7D81_12895: RNA chaperone Hfq [K03666]

Name of this pathway: RNA degradation - Halocella sp. SP3-1
KEGG pathway hals03018
Class: Genetic Information Processing > Folding, sorting and degradation

The correct processing, quality control and turnover of cellular RNA molecules are critical to many aspects in the expression of genetic information. In eukaryotes, two major pathways of mRNA decay exist and both pathways are initiated by poly(A) shortening of the mRNA. In the 5' to 3' pathway, this is followed by decapping which then permits the 5' to 3' exonucleolytic degradation of transcripts. In the 3' to 5' pathway, the exosome, a large multisubunit complex, plays a key role. The exosome exists in archaeal cells, too. In bacteria, endoribonuclease E, a key enzyme involved in RNA decay and processing, organizes a protein complex called degradosome. RNase E or R interacts with the phosphate-dependent exoribonuclease polynucleotide phosphorylase, DEAD-box helicases, and additional factors in the RNA-degrading complex.
